# Protein biosynthesis > ribosome biogenesis > small ribosomal subunit (SSU) > SSU proteome > component RPS2

Organism: Coffea canephora
Source: MapMan bin assignment (PLAZA 5.0)

Genes assigned to this bin (1):
- Cc00_g05110

Identifier: 17.1.3.1.2
Parent bin: Protein biosynthesis > ribosome biogenesis > small ribosomal subunit (SSU) > SSU proteome
